Nucleotide Salvage Pathway in Amycolatopsis xylanica CPCC 202699
Subsystem of EMBL GEMs Amycolatopsis xylanica CPCC 202699, a genome-scale metabolic model of Amycolatopsis xylanica CPCC 202699. It holds 96 reactions and 76 genes.
The model file names no subsystems; reactions are grouped by the subsystem or pathway that their identifiers have in BiGG, VMH, KEGG or MetaCyc, so a group may be only a fragment of its pathway.

1. Adenosine deaminase, EC 3.5.4.4
   Adenosine + H+ + H2O → Inosine + Ammonium  (cytosol)
   Genes: WP_091293937.1 or WP_091295474.1

2. Inosine hydrolase, EC 3.2.2.8
   H2O + Inosine → Hypoxanthine + D-Ribose  (cytosol)
   Genes: WP_091297569.1

3. Hypoxanthine dehydrogenase, EC 1.17.1.4
   H2O + Hypoxanthine + NAD+ → H+ + NADH + Xanthine  (cytosol)
   Genes: WP_091286862.1 or WP_091297207.1

4. Purine-nucleoside phosphorylase (Xanthosine), EC 2.4.2.1
   Phosphate + Xanthosine ⇌ Alpha-D-Ribose 1-phosphate + Xanthine  (cytosol)
   Genes: WP_091293991.1

5. Purine-nucleoside phosphorylase (Adenosine), EC 2.4.2.1
   Adenosine + Phosphate ⇌ Adenine + Alpha-D-Ribose 1-phosphate  (cytosol)
   Genes: WP_091293991.1

6. Adenine deaminase, EC 3.5.4.2
   Adenine + H+ + H2O → Hypoxanthine + Ammonium  (cytosol)
   Genes: WP_091298268.1

7. Hypoxanthine phosphoribosyltransferase (Hypoxanthine), EC 2.4.2.8
   Hypoxanthine + 5-Phospho-alpha-D-ribose 1-diphosphate → IMP + Diphosphate  (cytosol)
   Genes: WP_091288268.1 or WP_091289059.1

8. Purine-nucleoside phosphorylase (Inosine), EC 2.4.2.15
   Inosine + Phosphate ⇌ Hypoxanthine + Alpha-D-Ribose 1-phosphate  (cytosol)
   Genes: WP_091293991.1

9. Purine-nucleoside phosphorylase (Deoxyinosine), EC 2.4.2.4
   Deoxyinosine + Phosphate ⇌ 2-Deoxy-D-ribose 1-phosphate + Hypoxanthine  (cytosol)
   Genes: WP_091293991.1

10. Purine-nucleoside phosphorylase (Deoxyadenosine), EC 2.4.2.1
   Deoxyadenosine + Phosphate ⇌ 2-Deoxy-D-ribose 1-phosphate + Adenine  (cytosol)
   Genes: WP_091293991.1

11. Purine-nucleoside phosphorylase (Deoxyguanosine), EC 2.4.2.4
   Deoxyguanosine + Phosphate ⇌ 2-Deoxy-D-ribose 1-phosphate + Guanine  (cytosol)
   Genes: WP_091293991.1

12. Thymidine phosphorylase, EC 2.4.2.4
   Phosphate + Thymidine ⇌ 2-Deoxy-D-ribose 1-phosphate + Thymine  (cytosol)
   Genes: WP_091293933.1

13. Guanine deaminase, EC 3.5.4.3
   Guanine + H+ + H2O → Ammonium + Xanthine  (cytosol)
   Genes: WP_091286866.1 or WP_091297562.1

14. Xanthine dehydrogenase, EC 1.17.1.4
   H2O + NAD+ + Xanthine → H+ + NADH + Urate  (cytosol)
   Genes: WP_091286862.1 or WP_091288607.1 or WP_091297207.1

15. Xanthine phosphoribosyltransferase, EC 2.4.2.8
   5-Phospho-alpha-D-ribose 1-diphosphate + Xanthine → Diphosphate + Xanthosine 5'-phosphate  (cytosol)
   Genes: WP_091289059.1

16. Guanine phosphoribosyltransferase, EC 2.4.2.8
   Guanine + 5-Phospho-alpha-D-ribose 1-diphosphate → GMP + Diphosphate  (cytosol)
   Genes: WP_091289059.1

17. Guanylate kinase (GMP:ATP), EC 2.7.4.8
   ATP + GMP ⇌ ADP + GDP  (cytosol)
   Genes: WP_091292466.1 or WP_091292830.1

18. Purine-nucleoside phosphorylase (Guanosine), EC 2.4.2.15
   Guanosine + Phosphate ⇌ Guanine + Alpha-D-Ribose 1-phosphate  (cytosol)
   Genes: WP_091293991.1

19. Adenine phosphoribosyltransferase, EC 2.4.2.8
   Adenine + 5-Phospho-alpha-D-ribose 1-diphosphate → AMP + Diphosphate  (cytosol)
   Genes: WP_091285664.1

20. Adenylate kinase, EC 2.7.4.3
   AMP + ATP ⇌ 2 ADP  (cytosol)
   Genes: WP_091293644.1 or WP_091298953.1

21. Adentylate kinase (GTP), EC 2.7.4.4
   AMP + GTP ⇌ ADP + GDP  (cytosol)
   Genes: WP_091292466.1 or WP_091293644.1

22. Adenylate cyclase, EC 4.6.1.1
   ATP → CAMP + Diphosphate  (cytosol)
   Genes: WP_091288903.1 or WP_091289323.1 or WP_091300272.1

23. 3',5'-cyclic-nucleotide phosphodiesterase, EC 3.1.4.53
   CAMP + H2O → AMP + H+  (cytosol)
   Genes: WP_091293229.1 or WP_091293537.1 or WP_091299844.1

24. ADPribose diphosphatase, EC 3.6.1.13
   ADPribose + H2O → AMP + 2 H+ + Alpha-D-Ribose 5-phosphate  (cytosol)
   Genes: WP_091284953.1 or WP_091286023.1 or WP_091288840.1 or WP_091295871.1 or WP_091299425.1

25. Ap4A synthetase, EC 2.7.7
   2 ATP + H+ → P1,P4-Bis(5'-adenosyl) tetraphosphate + Diphosphate  (cytosol)
   Genes: WP_091288250.1 or WP_091299197.1

26. Ap4A hydrolase, EC 3.6.1.41
   P1,P4-Bis(5'-adenosyl) tetraphosphate + H2O → 2 ADP + 2 H+  (cytosol)
   Genes: WP_091285558.1

27. ATP amine hydrolysis (spontaneous), EC 3.5.4.18
   ATP + H+ + H2O → ITP + Ammonium  (cytosol)
   Genes: none (spontaneous)

28. Adentylate kinase (ITP)
   AMP + ITP ⇌ ADP + IDP  (cytosol)
   Genes: WP_091293644.1

29. Nucleoside-triphosphatase (ITP), EC 3.6.1.5
   H2O + ITP → H+ + IDP + Phosphate  (cytosol)
   Genes: WP_091289728.1

30. Nucleoside triphosphate pyrophosphorylase (itp), EC 3.6.1.8
   H2O + ITP → H+ + IMP + Diphosphate  (cytosol)
   Genes: WP_091289473.1

31. Cytosine deaminase, EC 3.5.4.1
   Cytosine + H+ + H2O → Ammonium + Uracil  (cytosol)
   Genes: WP_091288400.1 or WP_091292699.1

32. Uracil phosphoribosyltransferase, EC 2.4.2.9
   5-Phospho-alpha-D-ribose 1-diphosphate + Uracil → Diphosphate + UMP  (cytosol)
   Genes: WP_091292451.1 or WP_091293962.1

33. 5'-nucleotidase (UMP), EC 3.1.3.5
   H2O + UMP → Phosphate + Uridine  (cytosol)
   Genes: WP_091288567.1 or WP_091289278.1 or WP_091289333.1

34. Uridine kinase  ATPUridine, EC 2.7.1.48
   ATP + Uridine → ADP + H+ + UMP  (cytosol)
   Genes: WP_091288636.1

35. UMP kinase, EC 2.7.4.4
   ATP + UMP ⇌ ADP + UDP  (cytosol)
   Genes: WP_091285014.1 or WP_091297428.1

36. Uridine kinase (GTP:Uridine), EC 2.7.1.48
   GTP + Uridine → GDP + H+ + UMP  (cytosol)
   Genes: WP_091288636.1

37. Cytidylate kinase (CMP), EC 2.7.4.25
   ATP + CMP ⇌ ADP + CDP  (cytosol)
   Genes: WP_091285014.1

38. Nucleoside-diphosphate kinase (ATP:CDP), EC 2.7.4.6
   ATP + CDP ⇌ ADP + CTP  (cytosol)
   Genes: WP_091291695.1

39. Nucleoside-triphosphatase (CTP), EC 3.6.1.5
   CTP + H2O → CDP + H+ + Phosphate  (cytosol)
   Genes: WP_091289728.1

40. Ribonucleoside-diphosphate reductase (CDP), EC 1.17.4.1
   CDP + Reduced thioredoxin → DCDP + H2O + Oxidized thioredoxin  (cytosol)
   Genes: WP_091288845.1 or WP_091296226.1 or WP_091298824.1 or (WP_091292663.1 and WP_091292665.1)

41. Cytidylate kinase (dCMP), EC 2.7.4.25
   ATP + DCMP ⇌ ADP + DCDP  (cytosol)
   Genes: WP_091285014.1

42. Nucleoside-diphosphate kinase (ATP:dCDP), EC 2.7.4.6
   ATP + DCDP ⇌ ADP + DCTP  (cytosol)
   Genes: WP_091291695.1

43. DCTP deaminase, EC 3.5.4.13
   DCTP + H+ + H2O → DUTP + Ammonium  (cytosol)
   Genes: WP_091288677.1

44. DUTP diphosphatase, EC 3.6.1.23
   DUTP + H2O → DUMP + H+ + Diphosphate  (cytosol)
   Genes: WP_091290479.1 or WP_091292252.1

45. 5'-nucleotidase (dUMP), EC 3.1.3.89
   DUMP + H2O → Deoxyuridine + Phosphate  (cytosol)
   Genes: WP_091288567.1 or WP_091289278.1 or WP_091289333.1

46. Deoxyuridine kinase (ATP:Deoxyuridine), EC 2.7.1.21
   ATP + Deoxyuridine → ADP + DUMP + H+  (cytosol)
   Genes: WP_091287901.1

47. Thymidylate synthase, EC 2.1.1.45
   DUMP + 5,10-Methylenetetrahydrofolate → 7,8-Dihydrofolate + DTMP  (cytosol)
   Genes: WP_091285476.1 or WP_091288612.1 or WP_091290970.1

48. DTMP kinase, EC 2.7.4.9
   ATP + DTMP ⇌ ADP + DTDP  (cytosol)
   Genes: WP_091288283.1 or WP_091289757.1

49. Nucleoside-diphosphate kinase (ATP:dTDP), EC 2.7.4.6
   ATP + DTDP ⇌ ADP + DTTP  (cytosol)
   Genes: WP_091291695.1

50. Nucleoside triphosphate pyrophosphorylase (dttp), EC 3.6.1.19
   DTTP + H2O → DTMP + H+ + Diphosphate  (cytosol)
   Genes: WP_091290479.1

51. 5'-nucleotidase (dTMP), EC 3.1.3.89
   DTMP + H2O → Phosphate + Thymidine  (cytosol)
   Genes: WP_091288567.1 or WP_091289278.1 or WP_091289333.1

52. Thymidine kinase (ATP:thymidine), EC 2.7.1.21
   ATP + Thymidine → ADP + DTMP + H+  (cytosol)
   Genes: WP_091287901.1

53. Nucleoside-diphosphate kinase (ATP:dUDP), EC 2.7.4.6
   ATP + DUDP ⇌ ADP + DUTP  (cytosol)
   Genes: WP_091291695.1

54. Nucleoside triphosphate pyrophosphorylase (dctp), EC 3.6.1.65
   DCTP + H2O → DCMP + H+ + Diphosphate  (cytosol)
   Genes: WP_091289818.1 or WP_091290479.1

55. Nucleoside triphosphate pyrophosphorylase (ctp), EC 3.6.1.8
   CTP + H2O → CMP + H+ + Diphosphate  (cytosol)
   Genes: WP_091289818.1 or WP_091290479.1

56. Deoxyadenosine deaminase, EC 3.5.4.4
   Deoxyadenosine + H+ + H2O → Deoxyinosine + Ammonium  (cytosol)
   Genes: WP_091295474.1

57. Diguanylate cyclase
   2 GTP → 2 Diphosphate + Cyclic diguanosine monophosphate  (cytosol)
   Genes: WP_091285769.1 or WP_091285771.1 or WP_091286118.1 or WP_091288430.1 or WP_091288849.1 or WP_091290082.1 or WP_091291102.1 or WP_091291195.1 or WP_091293238.1 or WP_091293537.1 or WP_091295000.1

58. GTP diphosphohydrolase, EC 3.6.1.5
   GTP + 2 H2O → GMP + 2 H+ + 2 Phosphate  (cytosol)
   Genes: WP_091287818.1

59. GTP amine hydrolysis (spontaneous)
   GTP + H+ + H2O → Ammonium + XTP  (cytosol)
   Genes: none (spontaneous)

60. Nucleoside triphosphate pyrophosphorylase (xtp), EC 3.6.1.66
   H2O + XTP → H+ + Diphosphate + Xanthosine 5'-phosphate  (cytosol)
   Genes: WP_091289473.1

61. Guanylate cyclase, EC 4.6.1.2
   GTP → 3',5'-Cyclic GMP + Diphosphate  (cytosol)
   Genes: WP_091288903.1

62. 3',5'-cyclic-nucleotide phosphodiesterase, EC 3.1.4.35
   3',5'-Cyclic GMP + H2O → GMP + H+  (cytosol)
   Genes: WP_091293229.1 or WP_091293537.1 or WP_091299844.1

63. Linear diguanylate phosphodiesterase
   H2O + 5-Phosphoguanylyl(3->5)guanosine → 2 GMP + H+  (cytosol)

64. Nucleoside-diphosphate kinase (ATP:GDP), EC 2.7.4.6
   ATP + GDP ⇌ ADP + GTP  (cytosol)
   Genes: WP_091291695.1

65. Nucleoside-diphosphate kinase (ATP:UDP), EC 2.7.4.6
   ATP + UDP ⇌ ADP + UTP  (cytosol)
   Genes: WP_091291695.1

66. Nucleoside triphosphate pyrophosphorylase (utp), EC 3.6.1.8
   H2O + UTP → H+ + Diphosphate + UMP  (cytosol)
   Genes: WP_091290479.1

67. Nicotinate-nucleotide adenylyltransferase, EC 2.7.7.18
   ATP + H+ + Nicotinate D-ribonucleotide ⇌ Deamino-NAD+ + Diphosphate  (cytosol)
   Genes: WP_091291651.1 or WP_091299425.1

68. 5'-nucleotidase (XMP), EC 3.1.3.5
   H2O + Xanthosine 5'-phosphate → Phosphate + Xanthosine  (periplasm)
   Genes: WP_091288688.1

69. 5'-nucleotidase (IMP), EC 3.1.3.5
   H2O + IMP → Inosine + Phosphate  (periplasm)
   Genes: WP_091288688.1

70. 5'-nucleotidase (UMP), EC 3.1.3.5
   H2O + UMP → Phosphate + Uridine  (periplasm)
   Genes: WP_091288688.1

71. 5'-nucleotidase (dCMP), EC 3.1.3.89
   DCMP + H2O → Deoxycytidine + Phosphate  (periplasm)
   Genes: WP_091288688.1

72. 5'-nucleotidase (CMP), EC 3.1.3.91
   CMP + H2O → Cytidine + Phosphate  (cytosol)

73. Cytidine deaminase, EC 3.5.4.5
   Cytidine + H+ + H2O → Ammonium + Uridine  (cytosol)
   Genes: WP_091293931.1

74. ATP:cytidine 5'-phosphotransferase, EC 2.7.1.48
   ATP + Cytidine → ADP + CMP + H+  (cytosol)
   Genes: WP_091288636.1

75. Cytidine kinase (GTP), EC 2.7.1.48
   Cytidine + GTP → CMP + GDP + H+  (cytosol)
   Genes: WP_091288636.1

76. 5'-nucleotidase (CMP), EC 3.1.3.91
   CMP + H2O → Cytidine + Phosphate  (periplasm)
   Genes: WP_091288688.1

77. 5'-nucleotidase (dTMP), EC 3.1.3.89
   DTMP + H2O → Phosphate + Thymidine  (periplasm)
   Genes: WP_091288688.1

78. 5'-nucleotidase (dAMP), EC 3.1.3.89
   DAMP + H2O → Deoxyadenosine + Phosphate  (periplasm)
   Genes: WP_091288688.1

79. 5'-nucleotidase (AMP), EC 3.1.3.5
   AMP + H2O → Adenosine + Phosphate  (periplasm)
   Genes: WP_091288688.1

80. 5'-nucleotidase (dGMP), EC 3.1.3.89
   DGMP + H2O → Deoxyguanosine + Phosphate  (periplasm)
   Genes: WP_091288688.1

81. 5'-nucleotidase (GMP), EC 3.1.3.5
   GMP + H2O → Guanosine + Phosphate  (periplasm)
   Genes: WP_091288688.1

82. Nucleoside-triphosphatase (GTP), EC 3.6.5.6
   GTP + H2O → GDP + H+ + Phosphate  (cytosol)
   Genes: WP_091289728.1

83. Nucleoside triphosphate pyrophosphorylase (gtp), EC 3.6.1.8
   GTP + H2O → GMP + H+ + Diphosphate  (cytosol)
   Genes: WP_091288840.1 or WP_091290479.1

84. Nucleoside triphosphate pyrophosphorylase (atp), EC 3.6.1.8
   ATP + H2O → AMP + H+ + Diphosphate  (cytosol)
   Genes: WP_091290479.1

85. Nucleoside triphosphate tripolyhydrolase
   GTP + H2O → Guanosine + Inorganic triphosphate  (cytosol)
   Genes: WP_091291467.1

86. Ribonucleoside-diphosphate reductase (ADP), EC 1.17.4.1
   ADP + Reduced thioredoxin → DADP + H2O + Oxidized thioredoxin  (cytosol)
   Genes: WP_091288845.1 or WP_091296226.1 or WP_091298824.1 or (WP_091292663.1 and WP_091292665.1)

87. Deoxyadenylate kinase, EC 2.7.4.3
   ATP + DAMP ⇌ ADP + DADP  (cytosol)
   Genes: WP_091288839.1 or WP_091298953.1

88. Nucleoside-diphosphate kinase (ATP:dADP), EC 2.7.4.6
   ATP + DADP ⇌ ADP + DATP  (cytosol)
   Genes: WP_091291695.1

89. Nucleoside triphosphate pyrophosphorylase (datp), EC 3.6.1.19
   DATP + H2O → DAMP + H+ + Diphosphate  (cytosol)
   Genes: WP_091290479.1

90. Ribonucleoside-diphosphate reductase (GDP), EC 1.17.4.1
   GDP + Reduced thioredoxin → DGDP + H2O + Oxidized thioredoxin  (cytosol)
   Genes: WP_091288845.1 or WP_091296226.1 or WP_091298824.1 or (WP_091292663.1 and WP_091292665.1)

91. Deoxyguanylate kinase (dGMP:ATP), EC 2.7.4.8
   ATP + DGMP ⇌ ADP + DGDP  (cytosol)
   Genes: WP_091292466.1 or WP_091292830.1

92. Nucleoside-diphosphate kinase (ATP:dGDP), EC 2.7.4.6
   ATP + DGDP ⇌ ADP + DGTP  (cytosol)
   Genes: WP_091291695.1

93. Nucleoside triphosphate pyrophosphorylase (dgtp), EC 3.6.1.19
   DGTP + H2O → DGMP + H+ + Diphosphate  (cytosol)
   Genes: WP_091288840.1 or WP_091290479.1

94. Nucleoside triphosphate tripolyhydrolase, EC 3.1.5.1
   DGTP + H2O → Deoxyguanosine + Inorganic triphosphate  (cytosol)
   Genes: WP_091291467.1

95. Ribonucleoside-diphosphate reductase (UDP), EC 1.17.4.1
   Reduced thioredoxin + UDP → DUDP + H2O + Oxidized thioredoxin  (cytosol)
   Genes: WP_091288845.1 or WP_091296226.1 or WP_091298824.1 or (WP_091292663.1 and WP_091292665.1)

96. Ribonucleoside-triphosphate reductase (GTP) (flavodoxin)
   GTP + Flavodoxin (reduced) - obsolete → DGTP + H2O + Flavodoxin (oxidized) - obsolete  (cytosol)

Genes: WP_091293937.1, WP_091295474.1, WP_091298268.1, WP_091293644.1, WP_091298953.1, WP_091292466.1, WP_091288903.1, WP_091289323.1, WP_091300272.1, WP_091284953.1, WP_091286023.1, WP_091288840.1, WP_091295871.1, WP_091299425.1, WP_091285664.1, WP_091285558.1, WP_091288250.1, WP_091299197.1, WP_091288400.1, WP_091292699.1, WP_091293931.1, WP_091288636.1, WP_091285014.1, WP_091288839.1, WP_091288677.1, WP_091292830.1, WP_091285769.1, WP_091285771.1, WP_091286118.1, WP_091288430.1, WP_091288849.1, WP_091290082.1, WP_091291102.1, WP_091291195.1, WP_091293238.1, WP_091293537.1, WP_091295000.1, WP_091288283.1, WP_091289757.1, WP_091287901.1, WP_091290479.1, WP_091292252.1, WP_091287818.1, WP_091286866.1, WP_091297562.1, WP_091289059.1, WP_091286862.1, WP_091297207.1, WP_091288268.1, WP_091297569.1, WP_091291695.1, WP_091291651.1, WP_091288567.1, WP_091289278.1, WP_091289333.1, WP_091288688.1, WP_091289728.1, WP_091289473.1, WP_091289818.1, WP_091291467.1, WP_091293229.1, WP_091299844.1, WP_091293991.1, WP_091288845.1, WP_091296226.1, WP_091298824.1, WP_091292663.1, WP_091292665.1, WP_091293933.1, WP_091285476.1, WP_091288612.1, WP_091290970.1, WP_091297428.1, WP_091292451.1, WP_091293962.1, WP_091288607.1